Roseitalea-porphyridii (paromita98/RECONSTRUCTION-OF-GENOME-SCALE-METABOLIC-MODEL): L-isoleucine biosynthesis V
Organism: Roseitalea porphyridii
7 reactions and 7 genes.

- ATP + CoA + Acetate -> PPi + H+ + AMP + Acetyl-CoA in the cytosol. Acetate:CoA ligase (AMP-forming) (EC 6.2.1.1), encoded by NZ_CP036532_1_2093481_2091910 or NZ_CP036532_1_2948522_2946663 or NZ_CP036532_1_3202828_3204399 or NZ_CP036532_1_3355159_3353516 or NZ_CP036532_1_3465221_3463275 or NZ_CP036532_1_515787_517742.
- ATP + Acetate -> PPi + Acetyl adenylate in the cytosol. ATP:acetate adenylyltransferase (EC 6.2.1.1), encoded by NZ_CP036532_1_2093481_2091910 or NZ_CP036532_1_2948522_2946663 or NZ_CP036532_1_3202828_3204399 or NZ_CP036532_1_3355159_3353516 or NZ_CP036532_1_3465221_3463275 or NZ_CP036532_1_515787_517742.
- CoA + Acetyl adenylate -> H+ + AMP + Acetyl-CoA in the cytosol. acetyl adenylate:CoA acetyltransferase (EC 6.2.1.1), encoded by NZ_CP036532_1_2093481_2091910 or NZ_CP036532_1_2948522_2946663 or NZ_CP036532_1_3202828_3204399 or NZ_CP036532_1_3355159_3353516 or NZ_CP036532_1_3465221_3463275 or NZ_CP036532_1_515787_517742.
- 2-Oxoglutarate + L-Leucine <-> L-Glutamate + 4MOP in the cytosol. L-Leucine:2-oxoglutarate aminotransferase (EC 2.6.1.42), encoded by NZ_CP036532_1_2808975_2808109.
- 2-Oxoglutarate + L-Valine <-> L-Glutamate + 3-Methyl-2-oxobutanoate in the cytosol. L-Valine:2-oxoglutarate aminotransferase (EC 2.6.1.42), encoded by NZ_CP036532_1_2808975_2808109.
- 2-Oxoglutarate + L-Isoleucine <-> L-Glutamate + 3MOP in the cytosol. L-Isoleucine:2-oxoglutarate aminotransferase (EC 2.6.1.42), encoded by NZ_CP036532_1_2808975_2808109.
- CoA + 2-Oxobutyrate + 2 Oxidizedferredoxin -> H+ + CO2 + Propionyl-CoA + 2 Reducedferredoxin in the cytosol. 2-oxobutanoate:ferredoxin 2-oxidoreductase (CoA-propionylating) (EC 1.2.7.1, 1.2.7.2), no gene assigned.

Genes: NZ_CP036532_1_2093481_2091910, NZ_CP036532_1_2948522_2946663, NZ_CP036532_1_3202828_3204399, NZ_CP036532_1_3355159_3353516, NZ_CP036532_1_3465221_3463275, NZ_CP036532_1_515787_517742, NZ_CP036532_1_2808975_2808109